Phenylalanine, tyrosine and tryptophan biosynthesis in Advenella kashmirensis (strain DSM 17095 / LMG 22695 / WT001)
Subsystem of Path2Models BMID000000142656, a genome-scale metabolic model of Advenella kashmirensis (strain DSM 17095 / LMG 22695 / WT001). It holds 26 reactions and 19 genes.
The model assigns no subsystems; reactions are grouped by the KEGG pathway of their KEGG reaction, so a group may be only a fragment of its pathway. Arrows are two-way because the pipeline did not curate directions.

- H2O + D-glyceraldehyde 3-phosphate + L-tryptophan zwitterion <=> L-serine + (1S,2R)-1-C-(indol-3-yl)glycerol 3-phosphate(2-) in the intracellular. L-serine hydro-lyase [adding 1-C-(indol-3-yl)glycerol 3-phosphate; L-tryptophan and glyceraldehyde-3-phosphate-forming] (EC 4.2.1.20), encoded by TKWG_09710 or TKWG_22265 or TKWG_22270.
- indole + D-glyceraldehyde 3-phosphate <=> (1S,2R)-1-C-(indol-3-yl)glycerol 3-phosphate(2-) in the intracellular. (1S,2R)-1-C-(indol-3-yl)glycerol 3-phosphate D-glyceraldehyde-3-phosphate-lyase (EC 4.1.2.8, 4.2.1.20), encoded by TKWG_22265.
- H(+) + 1-(2-carboxylatophenylamino)-1-deoxy-D-ribulose 5-phosphate(3-) <=> CO(2) + H2O + (1S,2R)-1-C-(indol-3-yl)glycerol 3-phosphate(2-) in the intracellular. 1-(2-Carboxyphenylamino)-1-deoxy-D-ribulose-5-phosphate carboxy-lyase(cyclizing) (EC 4.1.1.48), encoded by TKWG_03445.
- prephenate + NAD(+) <=> NADH(2-) + CO(2) + 3-(4-hydroxyphenyl)pyruvate in the intracellular. Prephenate:NAD+ oxidoreductase(decarboxylating) (EC 1.3.1.12, 1.3.1.43, 1.3.1.52), encoded by TKWG_10580.
- 2-oxoglutarate + L-tyrosine zwitterion <=> 3-(4-hydroxyphenyl)pyruvate + L-glutamate in the intracellular. L-tyrosine:2-oxoglutarate aminotransferase (EC 2.6.1.1, 2.6.1.5, 2.6.1.57, 2.6.1.9), encoded by TKWG_05430 or TKWG_10575 or TKWG_13430.
- CO(2) + 3-(4-hydroxyphenyl)pyruvate + NADPH <=> NADP(+) + prephenate in the intracellular. Prephenate:NADP+ oxidoreductase(decarboxylating) (EC 1.3.1.13, 1.3.1.43), encoded by TKWG_10580.
- H(+) + NADPH + 3-Dehydroshikimate <=> NADP(+) + shikimate in the intracellular. Shikimate:NADP+ 3-oxidoreductase (EC 1.1.1.25, 1.1.1.282), encoded by TKWG_06250 or TKWG_01470.
- H(+) + 3-phosphoshikimate + ADP <=> ATP + shikimate in the intracellular. ATP:shikimate 3-phosphotransferase (EC 2.7.1.71), encoded by TKWG_23910.
- 3-Dehydroshikimate + pyrroloquinoline quinol(3-) <=> pyrroloquinoline quinone + shikimate in the intracellular. Shikimate:pyrroloquinoline-quinone 3-oxidoreductase (EC 1.1.5.8, 1.1.99.25), encoded by TKWG_01470 or TKWG_06250.
- (-)-quinate + pyrroloquinoline quinone <=> (-)-3-dehydroquinate + pyrroloquinoline quinol(3-) in the intracellular. Quinate:pyrroloquinoline-quinone 3-oxidoreductase (EC 1.1.5.8, 1.1.99.25), encoded by TKWG_01470.
- H2O + 3-Dehydroshikimate <=> (-)-3-dehydroquinate in the intracellular. 3-Dehydroquinate hydro-lyase (EC 4.2.1.10), encoded by TKWG_06280.
- H(+) + NADH(2-) + 3-Dehydroshikimate <=> shikimate + NAD(+) in the intracellular. shikimate:NAD+ 3-oxidoreductase (EC 1.1.1.-, 1.1.1.25, 1.1.1.282), encoded by TKWG_01470 or TKWG_06250.
- H2O + NAD(+) + L-phenylalanine <=> H(+) + NADH(2-) + NH4(+) + keto-phenylpyruvate in the intracellular. L-phenylalanine:NAD+ oxidoreductase (deaminating) (EC 1.4.1.20, 1.4.1.9), encoded by TKWG_05430 or TKWG_10575 or TKWG_13430.
- H(+) + anthranilate + H2O + pyruvate <=> NH4(+) + chorismate(2-) in the intracellular. chorismate pyruvate-lyase (amino-accepting; anthranilate-forming) (EC 4.1.3.27), encoded by TKWG_03460 or TKWG_03465.
- chorismate(2-) + phosphate <=> 5-O-(1-carboxylatovinyl)-3-phosphonatoshikimate in the intracellular. 5-O-(1-Carboxyvinyl)-3-phosphoshikimate phosphate-lyase (chorismate-forming) (EC 4.2.3.5), encoded by TKWG_14395.
- 3-phosphoshikimate + phosphoenolpyruvate <=> 5-O-(1-carboxylatovinyl)-3-phosphonatoshikimate + phosphate in the intracellular. Phosphoenolpyruvate:3-phosphoshikimate 5-O-(1-carboxyvinyl)-transferase (EC 2.5.1.19), encoded by TKWG_10585.
- H(+) + anthranilate + pyruvate + L-glutamate <=> chorismate(2-) + L-glutamine zwitterion in the intracellular. Chorismate pyruvate-lyase (amino-accepting) (EC 4.1.3.27), encoded by TKWG_03460 or TKWG_03465.
- H2O + dioxygen + L-phenylalanine <=> NH4(+) + keto-phenylpyruvate + hydrogen peroxide in the intracellular. L-Phenylalanine:oxygen oxidoreductase (deaminating) (EC 1.4.3.2), encoded by TKWG_05430 or TKWG_10575 or TKWG_13430.
- H(+) + H2O + dioxygen + L-tyrosine zwitterion <=> H(+) + NH4(+) + 3-(4-hydroxyphenyl)pyruvate + hydrogen peroxide in the intracellular. L-Tyrosine:oxygen oxidoreductase (deaminating) (EC 1.4.3.2), encoded by TKWG_05430 or TKWG_10575 or TKWG_13430.
- pyruvate + L-tyrosine zwitterion <=> 3-(4-hydroxyphenyl)pyruvate + L-alanine zwitterion in the intracellular. L-tyrosine:pyruvate aminotransferase (EC 2.6.1.58), encoded by TKWG_05430 or TKWG_10575 or TKWG_13430.
- pyruvate + L-phenylalanine <=> keto-phenylpyruvate + L-alanine zwitterion in the intracellular. L-phenylalanine:pyruvate aminotransferase (EC 2.6.1.58), encoded by TKWG_05430 or TKWG_10575 or TKWG_13430.
- 2-oxoglutarate + L-phenylalanine <=> keto-phenylpyruvate + L-glutamate in the intracellular. L-Phenylalanine:2-oxoglutarate aminotransferase (EC 2.6.1.1, 2.6.1.24, 2.6.1.42, 2.6.1.5, 2.6.1.57, 2.6.1.58, 2.6.1.60, 2.6.1.7, 2.6.1.9), encoded by TKWG_10575 or TKWG_13430 or TKWG_05430.
- H2O + L-tryptophan zwitterion <=> indole + L-serine in the intracellular. L-serine hydro-lyase (adding indole; L-tryptophan-forming) (EC 4.2.1.122, 4.2.1.20), encoded by TKWG_09710 or TKWG_22270 or TKWG_22265.
- 5,6,7,8-tetrahydrobiopterin + dioxygen + L-phenylalanine <=> H2O + D-erythro-7,8-dihydrobiopterin + L-tyrosine zwitterion in the intracellular. L-Phenylalanine,tetrahydrobiopterin:oxygen oxidoreductase (4-hydroxylating) (EC 1.14.16.1), encoded by TKWG_18190.
- H2O + D-erythrose 4-phosphate(2-) + phosphoenolpyruvate <=> 7-phospho-2-dehydro-3-deoxy-D-arabino-heptonate + phosphate in the intracellular. Phosphoenolpyruvate:D-erythrose-4-phosphate C-(1-carboxyvinyl)transferase (phosphate hydrolysing, 2-carboxy-2-oxoethyl-forming) (EC 2.5.1.54, 4.1.2.15), encoded by TKWG_10330.
- N-(5-phosphonato-beta-D-ribosyl)anthranilate <=> 1-(2-carboxylatophenylamino)-1-deoxy-D-ribulose 5-phosphate(3-) in the intracellular. N-(5-Phospho-beta-D-ribosyl)anthranilate ketol-isomerase (EC 5.3.1.24), encoded by TKWG_14295.

Genes: TKWG_09710, TKWG_22265, TKWG_22270, TKWG_05430, TKWG_10575, TKWG_13430, TKWG_18190, TKWG_10330, TKWG_14395, TKWG_03445, TKWG_14295, TKWG_03460, TKWG_03465, TKWG_10580, TKWG_10585, TKWG_23910, TKWG_06250, TKWG_01470, TKWG_06280